# Photosynthesis > photophosphorylation > photosystem II > assembly > assembly factor (TerC)

Organism: Sequoiadendron giganteum
Source: MapMan bin assignment (PLAZA 5.0)

Genes assigned to this bin (2):
- SEGI_07760
- SEGI_12651

Identifier: 1.1.1.3.17
Parent bin: Photosynthesis > photophosphorylation > photosystem II > assembly
